Organism: Homo sapiens
Evidence: text mining, prediction, high-throughput screens or automatic expansion of pathway diagrams; not curated as such by hand

Text-mined or predicted regulation:
1. CREB3 (Cyclic AMP-responsive element-binding protein 3) induces transcription of [this gene product] [ExTRI; PMID 22004728]
2. Transcription factors without a cited paper, each regulates transcription of [this gene product]: CEBPA, CTCF, E2F1, E2F4, FOXA1, FOXP1, GATA2, HNF4A, MITF, TFAP2C [PAZAR, DoRothEA confidence D]; ELK1 [ReMap, DoRothEA confidence D]; ELK4 [ENCODE-proximal, ReMap, DoRothEA confidence D]; ETS1 [JASPAR, PAZAR, DoRothEA confidence C]; FOS [HOCOMOCO, PAZAR, DoRothEA confidence C]; GATA1, NRF1 [ENCODE-proximal]; STAT1 [ARACNe-GTEx, PAZAR, DoRothEA confidence D]

Target: ARF4
Identifier: P18085
Protein name: ADP-ribosylation factor 4